Organism: Lachnobacterium bovis DSM 14045. Proteins placed by automatic annotation (unreviewed entries).

Sub-pathway: L-asparagine from L-aspartate (ammonia route)
Step 1 of 1: aspartate--ammonia ligase (EC 6.3.1.1). Genes: asnA (SAMN02910414_01510, A0A1H3JNL9)
  L-aspartate + NH4(+) + ATP = L-asparagine + AMP + diphosphate + H(+) [RHEA:11372]

Pathway: L-asparagine biosynthesis (amino-acid biosynthesis) in Lachnobacterium bovis DSM 14045.
